Acidocella aluminiidurans AL46
==============================

Carbohydrate-active enzymes of this genome, by CAZy family (locus or protein name [GenBank protein]).
Taxonomy ID: 472056
Lineage: cellular organisms; Bacteria; Pseudomonadati; Pseudomonadota; Alphaproteobacteria; Acetobacterales; Acidocellaceae; Acidocella
Glycoside Hydrolases (GH) in 24 proteins; GlycosylTransferases (GT) in 57 proteins; Polysaccharide Lyases (PL) in 1 proteins; Carbohydrate Esterases (CE) in 3 proteins; Carbohydrate-Binding Modules (CBM) in 1 proteins

GH3
  AAlumAL46_04200 (NagZ) (fragment) [BFM95117.1]
GH13
  AAlumAL46_32830 [BFM97980.1]
GH15
  AAlumAL46_16290 [BFM96326.1]
  AAlumAL46_33990 [BFM98096.1]
  AAlumAL46_29300 [BFM97627.1]
GH17
  AAlumAL46_00700 [BFM94767.1]
GH17+GT2
  AAlumAL46_01660 (NdvB) [BFM94863.1]
GH19
  AAlumAL46_33540 [BFM98051.1]
GH23
  AAlumAL46_32560 (fragment) [BFM97953.1]
  AAlumAL46_02930 [BFM94990.1]
  AAlumAL46_09990 [BFM95696.1]
  AAlumAL46_13310 [BFM96028.1]
  AAlumAL46_11290 (fragment) [BFM95826.1]
GH31
  AAlumAL46_17070 [BFM96404.1]
GH33
  AAlumAL46_04410 [BFM95138.1]
GH73
  AAlumAL46_27590 [BFM97456.1]
  AAlumAL46_29340 [BFM97631.1]
  AAlumAL46_16410 [BFM96338.1]
GH77
  AAlumAL46_32840 (MalQ) (fragment) [BFM97981.1]
GH102
  AAlumAL46_24770 [BFM97174.1]
GH103
  AAlumAL46_06100 [BFM95307.1]
GH108
  AAlumAL46_25120 [BFM97209.1]
  AAlumAL46_02990 [BFM94996.1]
GHnc
  AAlumAL46_34570 [BFM98154.1]
GT2
  AAlumAL46_34470 [BFM98144.1]
  AAlumAL46_09650 [BFM95662.1]
  AAlumAL46_34480 [BFM98145.1]
  AAlumAL46_33070 [BFM98004.1]
  AAlumAL46_03400 [BFM95037.1]
  AAlumAL46_33030 [BFM98000.1]
  AAlumAL46_03620 [BFM95059.1]
  AAlumAL46_32520 [BFM97949.1]
  AAlumAL46_22520 (fragment) [BFM96949.1]
  AAlumAL46_03610 [BFM95058.1]
  AAlumAL46_12530 [BFM95950.1]
  AAlumAL46_14260 [BFM96123.1]
GT2+GT2
  AAlumAL46_24820 [BFM97179.1]
GT2+GT4
  AAlumAL46_05300 [BFM95227.1]
  AAlumAL46_23000 [BFM96997.1]
  AAlumAL46_31800 [BFM97877.1]
  AAlumAL46_14980 (fragment) [BFM96195.1]
GT4
  AAlumAL46_17680 [BFM96465.1]
  AAlumAL46_21290 [BFM96826.1]
  AAlumAL46_10020 [BFM95699.1]
  AAlumAL46_26890 [BFM97386.1]
  AAlumAL46_02290 [BFM94926.1]
  AAlumAL46_00560 [BFM94753.1]
  AAlumAL46_06510 [BFM95348.1]
  AAlumAL46_22220 [BFM96919.1]
  AAlumAL46_05280 [BFM95225.1]
  AAlumAL46_33040 [BFM98001.1]
  AAlumAL46_20300 [BFM96727.1]
  AAlumAL46_22270 [BFM96924.1]
GT4+GT2
  AAlumAL46_34530 [BFM98150.1]
GT4+GTnc
  AAlumAL46_06700 [BFM95367.1]
GT9
  AAlumAL46_22960 [BFM96993.1]
  AAlumAL46_06500 [BFM95347.1]
GT19
  AAlumAL46_03300 (LpxB) [BFM95027.1]
GT20
  AAlumAL46_29310 [BFM97628.1]
GT21
  AAlumAL46_05910 (HpnI) [BFM95288.1]
GT26
  AAlumAL46_05000 [BFM95197.1]
GT28
  AAlumAL46_10980 (MurG) [BFM95795.1]
GT30
  AAlumAL46_03930 [BFM95090.1]
GT32
  AAlumAL46_23010 (fragment) [BFM96998.1]
GT51
  AAlumAL46_01920 [BFM94889.1]
  AAlumAL46_34770 [BFM98174.1]
GT119
  AAlumAL46_10990 [BFM95796.1]
  AAlumAL46_27890 (RodA) [BFM97486.1]
GTnc
  AAlumAL46_17670 [BFM96464.1]
  AAlumAL46_06560 [BFM95353.1]
  AAlumAL46_12160 (fragment) [BFM95913.1]
  AAlumAL46_28310 [BFM97528.1]
  AAlumAL46_21950 [BFM96892.1]
  AAlumAL46_02280 [BFM94925.1]
PLnc
  AAlumAL46_11520 (fragment) [BFM95849.1]
CE4
  AAlumAL46_24260 (PuuE) [BFM97123.1]
CE9
  AAlumAL46_28970 [BFM97594.1]
CE11
  AAlumAL46_10910 (LpxC) [BFM95788.1]
CBM50
  AAlumAL46_00080 [BFM94705.1]